A KEGG organism pathway
Organism: Pacificitalea manganoxidans (Prokaryotes > Bacteria > Alphaproteobacteria > Pacificitalea)
Projected from a reference pathway through KEGG orthologs, so not all of it need apply to this organism.

## Genes
CBW24_12020: D-alanine--D-alanine ligase [K01921; EC 6.3.2.4]
CBW24_07370: alanine racemase [K01775; EC 5.1.1.1]
CBW24_12070: UDP-N-acetylmuramoyl-tripeptide--D-alanyl-D-alanine ligase [K01929; EC 6.3.2.10]
CBW24_12065: phospho-N-acetylmuramoyl-pentapeptide-transferase [K01000; EC 2.7.8.13]
CBW24_12040: UDP-N-acetylglucosamine--N-acetylmuramyl-(pentapeptide) pyrophosphoryl-undecaprenol N-acetylglucosamine transferase [K02563; EC 2.4.1.227]

The pathway described above: Vancomycin resistance - Pacificitalea manganoxidans
KEGG pathway cmag01502
Class: Human Diseases > Drug resistance: antimicrobial
